Pathway: Phosphatidylinositol signaling system - Nannospalax galili (Upper Galilee mountains blind mole rat)
KEGG pathway ngi04070
Organism: Nannospalax galili (Upper Galilee mountains blind mole rat) (Eukaryotes > Animals > Mammals > Rodents)
Derived from the reference map by orthology, which does not show that the pathway is active here.
Class: Environmental Information Processing > Signal transduction

Reactions
1D-myo-Inositol 3-phosphate => myo-Inositol. 1D-myo-Inositol 3-phosphate + H2O <=> myo-Inositol + Orthophosphate (R01187, EC 3.1.3.25). Catalysed by myo-inositol-1(or 4)-monophosphatase: Impa1 (103727960), Impa2 (103735433).
myo-Inositol + CDP-diacylglycerol => 1-Phosphatidyl-D-myo-inositol. CDP-diacylglycerol + myo-Inositol <=> CMP + 1-Phosphatidyl-D-myo-inositol (R01802, EC 2.7.8.11). Catalysed by CDP-diacylglycerol--inositol 3-phosphatidyltransferase: Cdipt (103726369).
1-Phosphatidyl-D-myo-inositol => 1,2-Diacyl-sn-glycerol + Inositol 1-phosphate. 1-Phosphatidyl-D-myo-inositol + H2O <=> Inositol 1-phosphate + 1,2-Diacyl-sn-glycerol (R03332, EC 3.1.4.11). Catalysed by phosphatidylinositol phospholipase C, gamma-1: Plcg1 (103747244); phosphatidylinositol phospholipase C, delta: Plcd4 (103727720), Plcd3 (103738313), Plcd1 (103751602); phosphatidylinositol phospholipase C, beta: Plcb1 (103735195), Plcb3 (103738797), Plcb2 (103741502); phosphatidylinositol phospholipase C, gamma-2: 103725694, Plcg2 (103748739); phosphatidylinositol phospholipase C, epsilon: Plce1 (103750131); phosphatidylinositol phospholipase C, zeta: Plcz1 (103733964).
Inositol 1-phosphate => myo-Inositol. Inositol 1-phosphate + H2O <=> myo-Inositol + Orthophosphate (R01185, EC 3.1.3.25). Catalysed by myo-inositol-1(or 4)-monophosphatase: Impa1, Impa2.
1,2-Diacyl-sn-glycerol => Phosphatidate. ATP + 1,2-Diacyl-sn-glycerol <=> ADP + Phosphatidate (R02240, EC 2.7.1.107). Catalysed by diacylglycerol kinase (ATP): Dgki (103726129), 103726147, Dgkg (103726179), Dgkb (103730160), Dgkk (103730284), Dgkd (103738239), Dgka (103738832), Dgkq (103741108), Dgkz (103748794), Dgkh (103751293).
Phosphatidate => CDP-diacylglycerol. CTP + Phosphatidate <=> Diphosphate + CDP-diacylglycerol (R01799, EC 2.7.7.41). Catalysed by phosphatidate cytidylyltransferase: Cds2 (103736415), Cds1 (103748977).
1-Phosphatidyl-D-myo-inositol => 1-Phosphatidyl-1D-myo-inositol 4-phosphate. ATP + 1-Phosphatidyl-D-myo-inositol <=> ADP + 1-Phosphatidyl-1D-myo-inositol 4-phosphate (R03361, EC 2.7.1.67). Catalysed by phosphatidylinositol 4-kinase A: Pi4ka (103741456); phosphatidylinositol 4-kinase type 2: Pi4k2a (103733194), Pi4k2b (103737509); phosphatidylinositol 4-kinase B: Pi4kb (103730069).
1-Phosphatidyl-1D-myo-inositol 4-phosphate => 1-Phosphatidyl-D-myo-inositol 4,5-bisphosphate. ATP + 1-Phosphatidyl-1D-myo-inositol 4-phosphate <=> ADP + 1-Phosphatidyl-D-myo-inositol 4,5-bisphosphate (R03469, EC 2.7.1.68). Catalysed by 1-phosphatidylinositol-4-phosphate 5-kinase: Pip5k1a (103730072), Pip5k1c (103737261), Pip5k1b (103749401).
1-Phosphatidyl-D-myo-inositol 4,5-bisphosphate => D-myo-Inositol 1,4,5-trisphosphate + 1,2-Diacyl-sn-glycerol. 1-Phosphatidyl-D-myo-inositol 4,5-bisphosphate + H2O <=> D-myo-Inositol 1,4,5-trisphosphate + 1,2-Diacyl-sn-glycerol (R03435, EC 3.1.4.11). Catalysed by phosphatidylinositol phospholipase C, gamma-1: Plcg1; phosphatidylinositol phospholipase C, delta: Plcd4, Plcd3, Plcd1; phosphatidylinositol phospholipase C, beta: Plcb1, Plcb3, Plcb2; phosphatidylinositol phospholipase C, gamma-2: 103725694, Plcg2; phosphatidylinositol phospholipase C, epsilon: Plce1; phosphatidylinositol phospholipase C, zeta: Plcz1.
D-myo-Inositol 1,4,5-trisphosphate => 1D-myo-Inositol 1,4-bisphosphate. D-myo-Inositol 1,4,5-trisphosphate + H2O <=> 1D-myo-Inositol 1,4-bisphosphate + Orthophosphate (R03394, EC 3.1.3.56). Catalysed by inositol polyphosphate 5-phosphatase INPP5A: Inpp5a (103725829).
1D-myo-Inositol 1,4-bisphosphate => myo-Inositol 4-phosphate. 1D-myo-Inositol 1,3,4-trisphosphate + H2O <=> D-myo-Inositol 3,4-bisphosphate + Orthophosphate (R03427, EC 3.1.3.57). Catalysed by inositol polyphosphate 1-phosphatase: Inpp1 (103736162).
myo-Inositol 4-phosphate => myo-Inositol. myo-Inositol 4-phosphate + H2O <=> myo-Inositol + Orthophosphate (R01186, EC 3.1.3.25). Catalysed by myo-inositol-1(or 4)-monophosphatase: Impa1, Impa2.
D-myo-Inositol 1,4,5-trisphosphate => 1D-myo-Inositol 1,3,4,5-tetrakisphosphate. ATP + D-myo-Inositol 1,4,5-trisphosphate <=> ADP + 1D-myo-Inositol 1,3,4,5-tetrakisphosphate (R03433, EC 2.7.1.127). Catalysed by 1D-myo-inositol-triphosphate 3-kinase: Itpkb (103725099), Itpka (103744979), Itpkc (103750771).
1D-myo-Inositol 1,3,4,5-tetrakisphosphate => 1D-myo-Inositol 1,3,4-trisphosphate. 1D-myo-Inositol 1,3,4,5-tetrakisphosphate + H2O <=> 1D-myo-Inositol 1,3,4-trisphosphate + Orthophosphate (R03430, EC 3.1.3.56). Catalysed by inositol polyphosphate 5-phosphatase INPP5A: Inpp5a.
1D-myo-Inositol 1,3,4-trisphosphate => D-myo-Inositol 3,4-bisphosphate. 1D-myo-Inositol 1,4-bisphosphate + H2O <=> myo-Inositol 4-phosphate + Orthophosphate (R03393, EC 3.1.3.57). Catalysed by inositol polyphosphate 1-phosphatase: Inpp1.
1D-myo-Inositol 1,3,4-trisphosphate => 1D-myo-Inositol 1,3,4,6-tetrakisphosphate. ATP + 1D-myo-Inositol 1,3,4-trisphosphate <=> ADP + 1D-myo-Inositol 1,3,4,6-tetrakisphosphate (R03429, EC 2.7.1.159). Catalysed by inositol-1,3,4-trisphosphate 5/6-kinase / inositol-tetrakisphosphate 1-kinase: Itpk1 (103724593).
1D-myo-Inositol 1,3,4,6-tetrakisphosphate => 1D-myo-Inositol 1,3,4,5,6-pentakisphosphate. ATP + 1D-myo-Inositol 1,3,4,6-tetrakisphosphate <=> ADP + 1D-myo-Inositol 1,3,4,5,6-pentakisphosphate (R03478, EC 2.7.1.140). Catalysed by inositol-polyphosphate multikinase: Ipmk (103730748).
1D-myo-Inositol 1,3,4,5,6-pentakisphosphate => Phytic acid. Phytic acid + ADP <=> 1D-myo-Inositol 1,3,4,5,6-pentakisphosphate + ATP (R05202, EC 2.7.1.158). Catalysed by inositol-pentakisphosphate 2-kinase: Ippk (103749954).
Phytic acid => 1-Diphosinositol pentakisphosphate. ATP + Phytic acid <=> ADP + 1-Diphosinositol pentakisphosphate (R05799, EC 2.7.4.24). Catalysed by inositol-hexakisphosphate/diphosphoinositol-pentakisphosphate 1-kinase: Ppip5k1 (103725077), Ppip5k2 (103738183).
1-Diphosinositol pentakisphosphate => 1D-myo-Inositol 1,5-bis(diphosphate) 2,3,4,6-tetrakisphosphate. ATP + 1-Diphosinositol pentakisphosphate <=> ADP + 1D-myo-Inositol 1,5-bis(diphosphate) 2,3,4,6-tetrakisphosphate (R10548, EC 2.7.4.21). Catalysed by inositol-hexakisphosphate 5-kinase: Ip6k3 (103739692), Ip6k1 (103750178), Ip6k2 (103750213).
Phytic acid => 5-PP-InsP5. ATP + Phytic acid <=> ADP + 5-PP-InsP5 (R09087, EC 2.7.4.21). Catalysed by inositol-hexakisphosphate 5-kinase: Ip6k3, Ip6k1, Ip6k2.
5-PP-InsP5 => 1D-myo-Inositol 1,5-bis(diphosphate) 2,3,4,6-tetrakisphosphate. ATP + 5-PP-InsP5 <=> ADP + 1D-myo-Inositol 1,5-bis(diphosphate) 2,3,4,6-tetrakisphosphate (R08964, EC 2.7.4.24). Catalysed by inositol-hexakisphosphate/diphosphoinositol-pentakisphosphate 1-kinase: Ppip5k1, Ppip5k2.
1D-myo-Inositol 1,3,4-trisphosphate => D-myo-Inositol 1,3-bisphosphate. 1D-myo-Inositol 1,3,4-trisphosphate + H2O <=> D-myo-Inositol 1,3-bisphosphate + Orthophosphate (R10950, EC 3.1.3.66). Catalysed by inositol polyphosphate-4-phosphatase: Inpp4b (103742385), Inpp4a (103744153).
D-myo-Inositol 1,3-bisphosphate => Inositol 1-phosphate. D-myo-Inositol 1,3-bisphosphate + H2O <=> Inositol 1-phosphate + Orthophosphate (R03330, EC 3.1.3.64). Catalysed by myotubularin: Mtm1 (103731164).
1D-myo-Inositol 1,3,4,5-tetrakisphosphate => 1D-myo-Inositol 1,3,4,5,6-pentakisphosphate. ATP + 1D-myo-Inositol 1,3,4,5-tetrakisphosphate <=> ADP + 1D-myo-Inositol 1,3,4,5,6-pentakisphosphate (R10953, EC 2.7.1.151). Catalysed by inositol-polyphosphate multikinase: Ipmk.
D-myo-Inositol 1,4,5-trisphosphate => 1D-myo-Inositol 1,4,5,6-tetrakisphosphate. ATP + D-myo-Inositol 1,4,5-trisphosphate <=> ADP + 1D-myo-Inositol 1,4,5,6-tetrakisphosphate (R05800, EC 2.7.1.151). Catalysed by inositol-polyphosphate multikinase: Ipmk.
1D-myo-Inositol 1,4,5,6-tetrakisphosphate => 1D-myo-Inositol 1,3,4,5,6-pentakisphosphate. ATP + 1D-myo-Inositol 1,4,5,6-tetrakisphosphate <=> ADP + 1D-myo-Inositol 1,3,4,5,6-pentakisphosphate (R05801, EC 2.7.1.151). Catalysed by inositol-polyphosphate multikinase: Ipmk.
1-Phosphatidyl-D-myo-inositol 4,5-bisphosphate => 1-Phosphatidyl-1D-myo-inositol 4-phosphate. 1-Phosphatidyl-D-myo-inositol 4,5-bisphosphate + H2O <=> 1-Phosphatidyl-1D-myo-inositol 4-phosphate + Orthophosphate (R04404, EC 3.1.3.36). Catalysed by inositol polyphosphate 5-phosphatase INPP5B/F: Ocrl (103728746), Inpp5b (103747699); inositol polyphosphate 5-phosphatase INPP5E: Inpp5e (103741211); synaptojanin: Synj1 (103736463), Synj2 (103739168).
1-Phosphatidyl-1D-myo-inositol 4-phosphate => 1-Phosphatidyl-1D-myo-inositol 3,4-bisphosphate. ATP + 1-Phosphatidyl-1D-myo-inositol 4-phosphate <=> ADP + 1-Phosphatidyl-1D-myo-inositol 3,4-bisphosphate (R05795, EC 2.7.1.154). Catalysed by phosphatidylinositol-4-phosphate 3-kinase: Pik3c2b (103731878), Pik3c2g (103733924), Pik3c2a (103750461); phosphoinositide-3-kinase regulatory subunit alpha/beta/delta: Pik3r2 (103726879), Pik3r3 (103730305), Pik3r1 (103738715).
1-Phosphatidyl-1D-myo-inositol 3,4-bisphosphate => 1-Phosphatidyl-1D-myo-inositol 3-phosphate. D-myo-Inositol 3,4-bisphosphate + H2O <=> 1D-myo-Inositol 3-phosphate + Orthophosphate (R04372, EC 3.1.3.66). Catalysed by inositol polyphosphate-4-phosphatase: Inpp4b, Inpp4a.
1-Phosphatidyl-1D-myo-inositol 3-phosphate => 1-Phosphatidyl-D-myo-inositol. 1-Phosphatidyl-1D-myo-inositol 3-phosphate + H2O <=> 1-Phosphatidyl-D-myo-inositol + Orthophosphate (R03363, EC 3.1.3.64, 3.1.3.67). Catalysed by myotubularin: Mtm1; phosphatidylinositol-3,4,5-trisphosphate 3-phosphatase and dual-specificity protein phosphatase PTEN: Pten (103738044).
1-Phosphatidyl-D-myo-inositol => 1-Phosphatidyl-1D-myo-inositol 3-phosphate. ATP + 1-Phosphatidyl-D-myo-inositol <=> ADP + 1-Phosphatidyl-1D-myo-inositol 3-phosphate (R03362, EC 2.7.1.137, 2.7.1.154). Catalysed by phosphatidylinositol 3-kinase: Pik3c3 (103733619); phosphatidylinositol-4-phosphate 3-kinase: Pik3c2b, Pik3c2g, Pik3c2a; phosphoinositide-3-kinase regulatory subunit alpha/beta/delta: Pik3r2, Pik3r3, Pik3r1.
1-Phosphatidyl-1D-myo-inositol 3-phosphate => 1-Phosphatidyl-1D-myo-inositol 3,5-bisphosphate. ATP + 1-Phosphatidyl-1D-myo-inositol 3-phosphate <=> ADP + 1-Phosphatidyl-1D-myo-inositol 3,5-bisphosphate (R05802, EC 2.7.1.150). Catalysed by 1-phosphatidylinositol-3-phosphate 5-kinase: Pikfyve (103744454).
1-Phosphatidyl-1D-myo-inositol 3,5-bisphosphate => 1-Phosphatidyl-1D-myo-inositol 5-phosphate. 1-Phosphatidyl-1D-myo-inositol 3,5-bisphosphate + H2O <=> 1-Phosphatidyl-1D-myo-inositol 5-phosphate + Orthophosphate (R10928, EC 3.1.3.95). Catalysed by myotubularin: Mtm1; myotubularin-related protein 1/2: Mtmr1 (103731165), Mtmr2 (103748247); myotubularin-related protein 3/4: Mtmr3 (103740456), Mtmr4 (103741780); myotubularin-related protein 6/7/8: Mtmr6 (103727180), Mtmr7 (103743276); myotubularin-related protein 14: Mtmr14 (103751415).
1-Phosphatidyl-1D-myo-inositol 5-phosphate => 1-Phosphatidyl-D-myo-inositol 4,5-bisphosphate. ATP + 1-Phosphatidyl-1D-myo-inositol 5-phosphate <=> ADP + 1-Phosphatidyl-D-myo-inositol 4,5-bisphosphate (R05803, EC 2.7.1.149). Catalysed by 1-phosphatidylinositol-5-phosphate 4-kinase: Pip4k2a (103732986), Pip4k2c (103742907), Pip4k2b (103743802).
1-Phosphatidyl-D-myo-inositol 4,5-bisphosphate => Phosphatidylinositol-3,4,5-trisphosphate. ATP + 1-Phosphatidyl-D-myo-inositol 4,5-bisphosphate <=> ADP + Phosphatidylinositol-3,4,5-trisphosphate (R04545, EC 2.7.1.153). Catalysed by phosphatidylinositol-4,5-bisphosphate 3-kinase catalytic subunit alpha/beta/delta: Pik3cd (103733121), Pik3ca (103738596), Pik3cb (103742946); phosphoinositide-3-kinase regulatory subunit alpha/beta/delta: Pik3r2, Pik3r3, Pik3r1.
Phosphatidylinositol-3,4,5-trisphosphate => 1-Phosphatidyl-D-myo-inositol 4,5-bisphosphate. Phosphatidylinositol-3,4,5-trisphosphate + H2O <=> 1-Phosphatidyl-D-myo-inositol 4,5-bisphosphate + Orthophosphate (R04513, EC 3.1.3.67). Catalysed by phosphatidylinositol-3,4,5-trisphosphate 3-phosphatase and dual-specificity protein phosphatase PTEN: Pten.
1-Phosphatidyl-D-myo-inositol 4,5-bisphosphate => 1-Phosphatidyl-1D-myo-inositol 5-phosphate. 1-Phosphatidyl-D-myo-inositol 4,5-bisphosphate + H2O <=> 1-Phosphatidyl-1D-myo-inositol 5-phosphate + Orthophosphate (R08981, EC 3.1.3.78). Catalysed by phosphatidylinositol-4,5-bisphosphate 4-phosphatase: Pip4p2 (103729539), Pip4p1 (103733665).
Phosphatidylinositol-3,4,5-trisphosphate => 1-Phosphatidyl-1D-myo-inositol 3,4-bisphosphate. Phosphatidylinositol-3,4,5-trisphosphate + H2O <=> 1-Phosphatidyl-1D-myo-inositol 3,4-bisphosphate + Orthophosphate (R09827, EC 3.1.3.36, 3.1.3.86). Catalysed by inositol polyphosphate 5-phosphatase INPP5B/F: Ocrl, Inpp5b; phosphatidylinositol-3,4,5-trisphosphate 5-phosphatase 1: Inpp5d (103738235); phosphatidylinositol-3,4,5-trisphosphate 5-phosphatase 2: Inppl1 (103750804); inositol polyphosphate 5-phosphatase INPP5E: Inpp5e; synaptojanin: Synj1, Synj2.
1-Phosphatidyl-1D-myo-inositol 3,4-bisphosphate => 1-Phosphatidyl-1D-myo-inositol 4-phosphate. 1-Phosphatidyl-1D-myo-inositol 3,4-bisphosphate + H2O <=> 1-Phosphatidyl-1D-myo-inositol 4-phosphate + Orthophosphate (R06875, EC 3.1.3.64). Catalysed by myotubularin: Mtm1.
1-Phosphatidyl-1D-myo-inositol 4-phosphate => 1,2-Diacyl-sn-glycerol + 1D-myo-Inositol 1,4-bisphosphate. 1-Phosphatidyl-1D-myo-inositol 4-phosphate + H2O <=> 1D-myo-Inositol 1,4-bisphosphate + 1,2-Diacyl-sn-glycerol (R10952, EC 3.1.4.11). Catalysed by phosphatidylinositol phospholipase C, gamma-1: Plcg1; phosphatidylinositol phospholipase C, delta: Plcd4, Plcd3, Plcd1; phosphatidylinositol phospholipase C, beta: Plcb1, Plcb3, Plcb2; phosphatidylinositol phospholipase C, gamma-2: 103725694, Plcg2; phosphatidylinositol phospholipase C, epsilon: Plce1; phosphatidylinositol phospholipase C, zeta: Plcz1.
1-Phosphatidyl-1D-myo-inositol 4-phosphate => 1-Phosphatidyl-D-myo-inositol. 1-Phosphatidyl-1D-myo-inositol 4-phosphate + H2O <=> 1-Phosphatidyl-D-myo-inositol + Orthophosphate (R11680, EC 3.1.3.-). Catalysed by phosphatidylinositol 4-phosphatase: Sacm1l (103733158); phosphatidylinositol 4-phosphatase: Inpp5f (103729278).
1-Phosphatidyl-D-myo-inositol => 1-Phosphatidyl-1D-myo-inositol 5-phosphate. ATP + 1-Phosphatidyl-D-myo-inositol <=> ADP + 1-Phosphatidyl-1D-myo-inositol 5-phosphate (R10951, EC 2.7.1.150). Catalysed by 1-phosphatidylinositol-3-phosphate 5-kinase: Pikfyve.

Other genes on the map
Calm1 (103724616): calmodulin 1 [K02183]
Calm3 (103724738): calmodulin 3 [K02183]
Calm2 (103725745): calmodulin 2 [K02183]
103729208: calmodulin-alpha-like [K02183]
Prkcg (103729666): protein kinase C gamma [K19663; EC 2.7.11.13]
Bpnt2 (103734175): inositol monophosphatase domain containing 1 [K15759; EC 3.1.3.7]
Calml4 (103736816): calmodulin like 4 [K02183]
Calml5 (103737133): calmodulin like 5 [K02183]
Calml3 (103737134): calmodulin like 3 [K02183]
Itpr3 (103739696): inositol 1,4,5-trisphosphate receptor type 3 [K04960]
Prkca (103742202): protein kinase C alpha [K02677; EC 2.7.11.13]
Prkcb (103746928): protein kinase C beta [K19662; EC 2.7.11.13]
Calml6 (103749800): calmodulin like 6 [K02183]
Itpr1 (103751203): inositol 1,4,5-trisphosphate receptor type 1 [K04958]

Compounds on the reference map, across all species
Calcium cation; myo-Inositol; CDP-diacylglycerol; Phosphatidate; 1,2-Diacyl-sn-glycerol; Inositol 1-phosphate; 1-Phosphatidyl-D-myo-inositol; Phytic acid; 1D-myo-Inositol 1,4-bisphosphate; 1D-myo-Inositol 1,3,4-trisphosphate; D-myo-Inositol 1,4,5-trisphosphate; 1D-myo-Inositol 1,3,4,5-tetrakisphosphate; 1-Phosphatidyl-1D-myo-inositol 4-phosphate; 1D-myo-Inositol 1,3,4,5,6-pentakisphosphate; myo-Inositol 4-phosphate; 1D-myo-Inositol 3-phosphate; D-myo-Inositol 1,3-bisphosphate; D-myo-Inositol 3,4-bisphosphate; 1D-myo-Inositol 1,3,4,6-tetrakisphosphate; 1-Phosphatidyl-1D-myo-inositol 3-phosphate; 1-Phosphatidyl-D-myo-inositol 4,5-bisphosphate; Phosphatidylinositol-3,4,5-trisphosphate; 1-Diphosinositol pentakisphosphate; 5-PP-InsP5; 1-Phosphatidyl-1D-myo-inositol 3,4-bisphosphate; 1D-myo-Inositol 1,4,5,6-tetrakisphosphate; 1-Phosphatidyl-1D-myo-inositol 3,5-bisphosphate; 1-Phosphatidyl-1D-myo-inositol 5-phosphate; 1D-myo-Inositol 1,5-bis(diphosphate) 2,3,4,6-tetrakisphosphate

Related pathways
Calcium signaling pathway; Endocytosis; PI3K-Akt signaling pathway; Focal adhesion
